L-phenylalanine biosynthesis in Corynebacterium argentoratense DSM 44202

Class: Amino-acid biosynthesis. Proteins placed by automatic annotation (unreviewed entries).

Sub-pathway: phenylpyruvate from prephenate
Step 1 of 1: prephenate dehydratase (EC 4.2.1.51). Genes: pheA (CARG_09310, U3GYT4)
  prephenate + H(+) = 3-phenylpyruvate + CO2 + H2O [RHEA:21648]
